A KEGG organism pathway
Organism: Kosakonia pseudosacchari (Prokaryotes > Bacteria > Enterobacteria > Kosakonia)
Derived from the reference map by orthology, which does not show that the pathway is active here.

Genes
- folA (IP581_03540): type 3 dihydrofolate reductase [K00287; EC 1.5.1.3]
- mmuM (IP581_08445): homocysteine S-methyltransferase [K00547; EC 2.1.1.10]
- metH (IP581_01295): methionine synthase [K00548; EC 2.1.1.13]
- thyA (IP581_18610): thymidylate synthase [K00560; EC 2.1.1.45]
- IP581_16870: serine hydroxymethyltransferase [K00600; EC 2.1.2.1]
- IP581_19105: 5-formyltetrahydrofolate cyclo-ligase [K01934; EC 6.3.3.2]

This pathway is Folate transport and metabolism - Kosakonia pseudosacchari.
KEGG pathway kpse04981
Class: Organismal Systems > Digestive system
